A KEGG organism pathway
Organism: Acinetobacter proteolyticus (Prokaryotes > Bacteria > other Gammaproteobacteria > Acinetobacter)
The steps and any description are KEGG's general ones. This genome's genes are matched to them by orthology.
Only part of this genome's gene assignments is listed here.

## Reaction sequence 1
(1) L-Serine => O-Acetyl-L-serine. L-Serine + Acetyl-CoA <=> O-Acetyl-L-serine + CoA (R00586, EC 2.3.1.30). Catalysed by serine O-acetyltransferase: PY247_12575, cysE (PY247_18960).
(2) O-Acetyl-L-serine + Hydrogen sulfide => L-Cysteine. O-Acetyl-L-serine + Hydrogen sulfide <=> L-Cysteine + Acetate (R00897, EC 2.5.1.47). Catalysed by cysteine synthase: cysK (PY247_04365).

## Reaction sequence 2 (genes listed for only part of it)
(1) S,S-Dimethyl-beta-propiothetin => 3-(Methylthio)propanoate. Reaction R10333.
(2) 3-(Methylthio)propanoate => 3-(Methylthio)propanoyl-CoA. ATP + 3-(Methylthio)propanoate + CoA <=> AMP + Diphosphate + 3-(Methylthio)propanoyl-CoA (R10820, EC 6.2.1.44). Catalysed by 3-(methylthio)propionyl---CoA ligase: PY247_09095.
(3) 3-(Methylthio)propanoyl-CoA => 3-(Methylthio)acryloyl-CoA. 3-(Methylthio)propanoyl-CoA + Acceptor <=> 3-(Methylthio)acryloyl-CoA + Reduced acceptor (R11130, EC 1.3.99.41). Catalysed by 3-(methylsulfanyl)propanoyl-CoA dehydrogenase: PY247_01980, PY247_07620.
(4) 3-(Methylthio)acryloyl-CoA => Methanethiol + Acetaldehyde. Reaction R10936.

## Further reactions
* Sulfate <=> Adenylyl sulfate. ATP + Sulfate <=> Diphosphate + Adenylyl sulfate (R00529, EC 2.7.7.4). Catalysed by sulfate adenylyltransferase subunit 1: cysN (PY247_20985); sulfate adenylyltransferase subunit 2: cysD (PY247_20990).
* 3'-Phosphoadenylyl sulfate => Sulfite. Thioredoxin + 3'-Phosphoadenylyl sulfate <=> Thioredoxin disulfide + Sulfite + Adenosine 3',5'-bisphosphate (R02021, EC 1.8.4.8). Catalysed by phosphoadenosine phosphosulfate reductase: PY247_01340.
* 3'-Phosphoadenylyl sulfate => Adenylyl sulfate. 3'-Phosphoadenylyl sulfate + H2O <=> Adenylyl sulfate + Orthophosphate (R00508, EC 3.1.3.7). Catalysed by 3'(2'), 5'-bisphosphate nucleotidase: PY247_19180.
* O-Succinyl-L-homoserine + Hydrogen sulfide => Succinate + L-Homocysteine. O-Succinyl-L-homoserine + Hydrogen sulfide <=> L-Homocysteine + Succinate (R01288, EC 2.5.1.-). Catalysed by O-succinylhomoserine sulfhydrylase: PY247_16995.
* Thiosulfate => Sulfite. Thiosulfate + Cyanide ion <=> Sulfite + Thiocyanate (R01931, EC 2.8.1.1). Catalysed by thiosulfate/3-mercaptopyruvate sulfurtransferase: PY247_06070.
* L-Homoserine => O-Succinyl-L-homoserine. Succinyl-CoA + L-Homoserine <=> CoA + O-Succinyl-L-homoserine (R01777, EC 2.3.1.46). Catalysed by homoserine O-acetyltransferase/O-succinyltransferase: PY247_08215.
* Alkanesulfonate => Sulfite. Alkanesulfonate + Reduced FMN + Oxygen <=> Aldehyde + FMN + Sulfite + H2O (R07210, EC 1.14.14.5). Catalysed by FMN reductase: msuE (PY247_06545).
* Dimethyl sulfone => Methanesulfonic acid. Dimethyl sulfone + 2 Reduced FMN + 2 Oxygen <=> Methanesulfonic acid + Formaldehyde + 2 FMN + 2 H2O (R10203, EC 1.14.14.35). Catalysed by dimethylsulfone monooxygenase: sfnG (PY247_06540).
* Methanesulfonic acid => Sulfite. Methanesulfonic acid + Reduced FMN + Oxygen <=> FMN + Sulfite + H2O + Formaldehyde (R10206, EC 1.14.14.34, 1.14.14.5). Catalysed by FMN reductase: msuE.

## Other genes on the map
* cysA (PY247_13265): sulfate ABC transporter ATP-binding protein [K02045; EC 7.3.2.3]
* cysT (PY247_13275): sulfate/thiosulfate transport system permease protein [K02046]
* PY247_13285: sulfate ABC transporter substrate-binding protein [K02048]
* PY247_12590: ATP-binding cassette domain-containing protein [K10831; EC 7.6.2.7]
* tauA (PY247_12585): taurine transport system substrate-binding protein [K15551]
* tauC (PY247_12595): taurine transport system permease protein [K15552]
* PY247_14405: ABC transporter ATP-binding protein [K15555; EC 7.6.2.14]

Name of this pathway: Sulfur metabolism - Acinetobacter proteolyticus
KEGG pathway aprl00920
Class: Metabolism > Energy metabolism

## Modules complete in this genome
* Cysteine biosynthesis, serine => cysteine (M00021)
